# Pantothenate and CoA biosynthesis - Mesorhizobium maamorense
KEGG pathway meor00770
Organism: Mesorhizobium maamorense (Prokaryotes > Bacteria > Alphaproteobacteria > Mesorhizobium)
Derived from the reference map by orthology, which does not show that the pathway is active here.
Only part of this genome's gene assignments is listed here.
Class: Metabolism > Metabolism of cofactors and vitamins

Reactions:
* Pantetheine 4'-phosphate <=> Dephospho-CoA. ATP + Pantetheine 4'-phosphate <=> Diphosphate + Dephospho-CoA (R03035, EC 2.7.7.3). Catalysed by pantetheine-phosphate adenylyltransferase: coaD (ACIU1A_11805).
* Pantothenate => D-4'-Phosphopantothenate. ATP + Pantothenate <=> ADP + D-4'-Phosphopantothenate (R03018, EC 2.7.1.33). Catalysed by type I pantothenate kinase: coaA (ACIU1A_29740).
* Pantetheine 4'-phosphate <=> Dephospho-CoA. Dephospho-CoA + H2O <=> Pantetheine 4'-phosphate + AMP (R03036, EC 3.6.1.9). Catalysed by nucleoside triphosphate diphosphatase: mazG (ACIU1A_10885).
* Pyruvate => (S)-2-Acetolactate. (S)-2-Acetolactate + CO2 <=> 2 Pyruvate (R00226, EC 2.2.1.6). Catalysed by acetolactate synthase I/III small subunit: ilvN (ACIU1A_14135).
* (S)-2-Acetolactate => (R)-2,3-Dihydroxy-3-methylbutanoate. (R)-2,3-Dihydroxy-3-methylbutanoate + NADP+ <=> (S)-2-Acetolactate + NADPH + H+ (R04439, EC 1.1.1.86). Catalysed by ketol-acid reductoisomerase: ilvC (ACIU1A_14050).
* 5,6-Dihydrouracil <=> Uracil. 5,6-Dihydrouracil + NAD+ <=> Uracil + NADH + H+ (R00977, EC 1.3.1.1). Catalysed by dihydropyrimidine dehydrogenase (NAD+) subunit PreA: preA (ACIU1A_14820).
* 3-Ureidopropionate => beta-Alanine. 3-Ureidopropionate + H2O <=> beta-Alanine + CO2 + Ammonia (R00905, EC 3.5.1.6). Catalysed by beta-ureidopropionase / N-carbamoyl-L-amino-acid hydrolase: ACIU1A_07625.
* Pantetheine => Pantetheine 4'-phosphate. ATP + Pantetheine <=> ADP + Pantetheine 4'-phosphate (R02971, EC 2.7.1.33). Catalysed by type I pantothenate kinase: coaA.
* N-((R)-Pantothenoyl)-L-cysteine => (R)-4'-Phosphopantothenoyl-L-cysteine. ATP + N-((R)-Pantothenoyl)-L-cysteine <=> ADP + (R)-4'-Phosphopantothenoyl-L-cysteine (R04391, EC 2.7.1.33). Catalysed by type I pantothenate kinase: coaA.
